Organism: Zostera marina
Source: MapMan bin assignment (PLAZA 5.0)

Genes assigned to this bin (2):
- Zosma05g25220
- Zosma06g12220

MapMan bin: Chromatin organisation > post-translational histone modification > PRC1 bifunctional histone ubiquitination and methylation reader complex > core components > regulatory component EMF1
Identifier: 12.3.6.1.3
Parent bin: Chromatin organisation > post-translational histone modification > PRC1 bifunctional histone ubiquitination and methylation reader complex > core components
